L-homocysteine biosynthesis in Tortispora caseinolytica NRRL Y-17796

Class: Amino-acid biosynthesis. Proteins placed by automatic annotation (unreviewed entries).

Sub-pathway: L-homocysteine from S-adenosyl-L-homocysteine
Step 1 of 1: adenosylhomocysteinase (EC 3.13.2.1). Genes: CANCADRAFT_833 (A0A1E4TKG5)
  S-adenosyl-L-homocysteine + H2O = L-homocysteine + adenosine [RHEA:21708]
